XMP biosynthesis via de novo pathway in Duffyella gerundensis

Class: Purine metabolism. Proteins placed by automatic annotation (unreviewed entries).

Sub-pathway: XMP from IMP
Step 1 of 1: IMP dehydrogenase (EC 1.1.1.205). Genes: guaB (EM595_2665, A0A0U5L6W3)
  IMP + NAD(+) + H2O = XMP + NADH + H(+) [RHEA:11708]
